Peptidoglycan biosynthesis in Methylobacterium haplocladii

Class: Cell wall biogenesis. Proteins placed by automatic annotation (unreviewed entries).

Member: D-alanine--D-alanine ligase (EC 6.3.2.4). Genes: ddl (MHA02_39800, A0A512IV68)
  2 D-alanine + ATP = D-alanyl-D-alanine + ADP + phosphate + H(+) [RHEA:11224]
Member: UDP-N-acetylmuramate dehydrogenase (EC 1.3.1.98). Genes: murB (MHA02_39830, A0A512IV91)
  UDP-N-acetyl-alpha-D-muramate + NADP(+) = UDP-N-acetyl-3-O-(1-carboxyvinyl)-alpha-D-glucosamine + NADPH + H(+) [RHEA:12248]
Member: glutamate racemase (EC 5.1.1.3). Genes: murI (MHA02_33980, A0A512ITI1)
  L-glutamate = D-glutamate [RHEA:12813]
Member: UDP-N-acetylmuramoyl-L-alanine--D-glutamate ligase (EC 6.3.2.9). Genes: murD (MHA02_21920, A0A512IQ17)
  UDP-N-acetyl-alpha-D-muramoyl-L-alanine + D-glutamate + ATP = UDP-N-acetyl-alpha-D-muramoyl-L-alanyl-D-glutamate + ADP + phosphate + H(+) [RHEA:16429]
Member: UDP-N-acetylglucosamine 1-carboxyvinyltransferase (EC 2.5.1.7). Genes: murA (MHA02_12430, A0A512IME3)
  phosphoenolpyruvate + UDP-N-acetyl-alpha-D-glucosamine = UDP-N-acetyl-3-O-(1-carboxyvinyl)-alpha-D-glucosamine + phosphate [RHEA:18681]
Member: UDP-N-acetylmuramate--L-alanine ligase (EC 6.3.2.8). Genes: murC (MHA02_39850, A0A512IV58)
  UDP-N-acetyl-alpha-D-muramate + L-alanine + ATP = UDP-N-acetyl-alpha-D-muramoyl-L-alanine + ADP + phosphate + H(+) [RHEA:23372]
Member: UDP-N-acetylmuramoyl-L-alanyl-D-glutamate--2,6-diaminopimelate ligase (EC 6.3.2.13). Genes: murE (MHA02_21950, A0A512IQ24)
  UDP-N-acetyl-alpha-D-muramoyl-L-alanyl-D-glutamate + meso-2,6-diaminopimelate + ATP = UDP-N-acetyl-alpha-D-muramoyl-L-alanyl-gamma-D-glutamyl-meso-2,6-diaminopimelate + ADP + phosphate + H(+) [RHEA:23676]
Member: peptidoglycan glycosyltransferase (EC 2.4.99.28). Genes: MHA02_04030 (A0A512IK10), MHA02_11990 (A0A512IMA8), pbpC (MHA02_15180, A0A512IN51), MHA02_19960 (A0A512IPP1), mtgA (MHA02_26500, A0A512IRE7), mrcA (MHA02_35200, A0A512ITV1), MHA02_40420 (A0A512IVC1)
  [GlcNAc-(1->4)-Mur2Ac(oyl-L-Ala-gamma-D-Glu-L-Lys-D-Ala-D-Ala)](n)-di-trans,octa-cis-undecaprenyl diphosphate + beta-D-GlcNAc-(1->4)-Mur2Ac(oyl-L-Ala-gamma-D-Glu-L-Lys-D-Ala-D-Ala)-di-trans,octa-cis-undecaprenyl diphosphate = [GlcNAc-(1->4)-Mur2Ac(oyl-L-Ala-gamma-D-Glu-L-Lys-D-Ala-D-Ala)](n+1)-di-trans,octa-cis-undecaprenyl diphosphate + di-trans,octa-cis-undecaprenyl diphosphate + H(+) [RHEA:23708]
Member: UDP-N-acetylmuramoyl-tripeptide--D-alanyl-D-alanine ligase (EC 6.3.2.10). Genes: murF (MHA02_21940, A0A512IQ12)
  D-alanyl-D-alanine + UDP-N-acetyl-alpha-D-muramoyl-L-alanyl-gamma-D-glutamyl-meso-2,6-diaminopimelate + ATP = UDP-N-acetyl-alpha-D-muramoyl-L-alanyl-gamma-D-glutamyl-meso-2,6-diaminopimeloyl-D-alanyl-D-alanine + ADP + phosphate + H(+) [RHEA:28374]
Member: phospho-N-acetylmuramoyl-pentapeptide-transferase (EC 2.7.8.13). Genes: mraY (MHA02_21930, A0A512IQ56)
  UDP-N-acetyl-alpha-D-muramoyl-L-alanyl-gamma-D-glutamyl-meso-2,6-diaminopimeloyl-D-alanyl-D-alanine + di-trans,octa-cis-undecaprenyl phosphate = di-trans,octa-cis-undecaprenyl diphospho-N-acetyl-alpha-D-muramoyl-L-alanyl-D-glutamyl-meso-2,6-diaminopimeloyl-D-alanyl-D-alanine + UMP [RHEA:28386]
Member: undecaprenyldiphospho-muramoylpentapeptide beta-N-acetylglucosaminyltransferase (EC 2.4.1.227). Genes: murG (MHA02_39860, A0A512IVH2)
  di-trans,octa-cis-undecaprenyl diphospho-N-acetyl-alpha-D-muramoyl-L-alanyl-D-glutamyl-meso-2,6-diaminopimeloyl-D-alanyl-D-alanine + UDP-N-acetyl-alpha-D-glucosamine = di-trans,octa-cis-undecaprenyl diphospho-[N-acetyl-alpha-D-glucosaminyl-(1->4)]-N-acetyl-alpha-D-muramoyl-L-alanyl-D-glutamyl-meso-2,6-diaminopimeloyl-D-alanyl-D-alanine + UDP + H(+) [RHEA:31227]
Other members. Genes: MHA02_00150 (A0A512IIU3), MHA02_02680 (A0A512IJJ2), MHA02_06750 (A0A512IKN0), MHA02_11090 (A0A512IM16), MHA02_11100 (A0A512IM68), MHA02_12700 (A0A512IML8), MHA02_14370 (A0A512IMX1), murJ (MHA02_14510, A0A512IMY4), MHA02_14650 (A0A512IMZ5), MHA02_16300 (A0A512INL6), MHA02_18140 (A0A512INZ0), MHA02_21570 (A0A512IQ07), MHA02_28430 (A0A512IS03), MHA02_28850 (A0A512IS17), MHA02_28260 (A0A512IS27), MHA02_32920 (A0A512IT66), MHA02_33570 (A0A512ITF1), MHA02_35140 (A0A512ITU4), MHA02_35910 (A0A512IU16), MHA02_36160 (A0A512IUB0), MHA02_36940 (A0A512IUC2)
